Phenylalanine metabolism - Hydrogenobacter thermophilus
KEGG pathway hth00360
Organism: Hydrogenobacter thermophilus (Prokaryotes > Bacteria > Aquificota > Hydrogenobacter)
Projected from a reference pathway through KEGG orthologs, so not all of it need apply to this organism.
Class: Metabolism > Amino acid metabolism

[Reactions]
Phenylpyruvate <=> L-Phenylalanine. L-Phenylalanine + 2-Oxoglutarate <=> Phenylpyruvate + L-Glutamate (R00694, EC 2.6.1.1, 2.6.1.9). Catalysed by aspartate aminotransferase: amnT1 (HTH_0008); histidinol-phosphate aminotransferase: hisC (HTH_1528).
